# Cytoskeleton organisation > microtubular network > microtubule dynamics > microtubule (MT) plus-end-tracking

Organism: Capsicum annuum
Source: MapMan bin assignment (PLAZA 5.0)

Cytoskeleton organisation > microtubular network > microtubule dynamics > microtubule (MT) plus-end-tracking > MT plus-end-tracking protein (EB1) (2):
CAN.G370.12 CAN.G407.113

Cytoskeleton organisation > microtubular network > microtubule dynamics > microtubule (MT) plus-end-tracking > MT plus-end-tracking protein (GPT) (1):
CAN.G608.11

Cytoskeleton organisation > microtubular network > microtubule dynamics > microtubule (MT) plus-end-tracking > MT plus-end-tracking protein (SPR1) (7):
- CAN.G1228.12
- CAN.G1377.7
- CAN.G183.27
- CAN.G40.13
- CAN.G497.94
- CAN.G532.21
- CAN.G707.12

Identifier: 20.1.5.1
Parent bin: Cytoskeleton organisation > microtubular network > microtubule dynamics
Child terms with annotated genes: Cytoskeleton organisation > microtubular network > microtubule dynamics > microtubule (MT) plus-end-tracking > MT plus-end-tracking protein (EB1) (2); Cytoskeleton organisation > microtubular network > microtubule dynamics > microtubule (MT) plus-end-tracking > MT plus-end-tracking protein (GPT) (1); Cytoskeleton organisation > microtubular network > microtubule dynamics > microtubule (MT) plus-end-tracking > MT plus-end-tracking protein (SPR1) (7)
